Clusters of the STRING functional association network
Organism: Myroides odoratimimus
Each line gives the genes, then the name.

ALU26528.1, ALU26529.1, ALU26530.1, ALU26532.1, ALU26533.1, ALU26724.1, ALU26725.1, ALU26726.1, ALU26728.1, ALU26729.1, ALU26831.1, ALU26832.1, ALU26833.1, ALU27498.1, ALU27499.1, ALU27500.1, ALU27790.1, ALU27791.1, ALU27792.1, ALU27793.1, ALU27794.1, ALU27795.1, cas1, cas2, ALU28399.1, ALU27888.1, ALU28221.1, ALU28222.1, ALU28223.1 -> Mixed, incl. Defense response to virus, and Response to tellurium ion
ALU26528.1, ALU26529.1, ALU26530.1, ALU26532.1, ALU26533.1, ALU26831.1, ALU26832.1, ALU26833.1, ALU27498.1, ALU27499.1, ALU27500.1, ALU27790.1, ALU27791.1, ALU27792.1, ALU27793.1, ALU27794.1, ALU27795.1, cas1, cas2, ALU28399.1, ALU27888.1 -> Mixed, incl. Defense response to virus, and Response to tellurium ion
ALU26831.1, ALU26832.1, ALU26833.1, ALU27498.1, ALU27499.1, ALU27500.1, ALU27790.1, ALU27791.1, ALU27792.1, ALU27793.1, ALU27794.1, ALU27795.1, cas1, cas2, ALU28399.1, ALU27888.1 -> Mixed, incl. Defense response to virus, and Response to tellurium ion
ALU27790.1, ALU27791.1, ALU27792.1, ALU27793.1, ALU27794.1, ALU27795.1, cas1, cas2, ALU28399.1, ALU27888.1 -> Defense response to virus, and MarR-type HTH domain
ALU27793.1, ALU27794.1, ALU27795.1, cas1, cas2 -> Defense response to virus
ALU26528.1, ALU26529.1, ALU26530.1, ALU26532.1, ALU26533.1 -> Mixed, incl. Transposase, zinc-ribbon
ALU26724.1, ALU26725.1, ALU26726.1, ALU26728.1, ALU26729.1 -> Mixed, incl. HPP family, and HNH nucleases
ALU25273.1, ALU25274.1, ALU25275.1, ALU25276.1, ALU25277.1, ALU25278.1, ALU25279.1, ALU25280.1, ALU27319.1, ALU27320.1, ALU27321.1, ALU27322.1, ALU27323.1, AS202_15390, ALU27449.1, ALU27450.1, ALU27879.1, ALU27880.1, ALU27881.1, ALU27882.1, ALU28397.1, ALU27884.1, ALU27885.1, ALU27886.1, ALU28398.1, ALU27887.1, ALU28014.1, ALU28015.1, ALU28016.1, ALU28017.1, ALU28018.1 -> Mixed, incl. Protein serine/threonine phosphatase activity, and IS66 C-terminal element
ALU25273.1, ALU25274.1, ALU25275.1, ALU25276.1, ALU25277.1, ALU25278.1, ALU25279.1, ALU25280.1, ALU27319.1, ALU27320.1, ALU27321.1, ALU27322.1, ALU27323.1, AS202_15390, ALU27449.1, ALU27450.1, ALU28014.1, ALU28015.1, ALU28016.1, ALU28017.1, ALU28018.1 -> Mixed, incl. Protein serine/threonine phosphatase activity, and IS66 C-terminal element
ALU27319.1, ALU27320.1, ALU27321.1, ALU27322.1, ALU27323.1, AS202_15390, ALU27449.1, ALU27450.1, ALU28014.1, ALU28015.1, ALU28016.1, ALU28017.1, ALU28018.1 -> Mixed, incl. Protein serine/threonine phosphatase activity, and IS66 C-terminal element
ALU28014.1, ALU28015.1, ALU28016.1, ALU28017.1, ALU28018.1 -> Mixed, incl. IS66 Orf2 like protein, and IS66 C-terminal element
ALU27319.1, ALU27320.1, ALU27321.1, ALU27322.1, ALU27323.1 -> Mixed, incl. IS66 C-terminal element, and Protein serine/threonine phosphatase activity
ALU25273.1, ALU25274.1, ALU25275.1, ALU25276.1, ALU25277.1 -> Mixed, incl. Transposase IS66, Orf2, and Transposase IS66, C-terminal
ALU27879.1, ALU27880.1, ALU27881.1, ALU27882.1, ALU28397.1, ALU27884.1, ALU27885.1, ALU27886.1, ALU28398.1, ALU27887.1 -> Mixed, incl. Transposase IS66, Orf2, and IS66 C-terminal element
ALU27879.1, ALU27880.1, ALU27881.1, ALU27882.1, ALU28397.1 -> Mixed, incl. Esterase-like, and Knr4/Smi1-like domain superfamily
ALU27884.1, ALU27885.1, ALU27886.1, ALU28398.1, ALU27887.1 -> Mixed, incl. Transposase IS66, Orf2, and IS66 C-terminal element
ALU25281.1, ALU25282.1, xerC, ALU28343.1, ALU26625.1, ALU27419.1, ALU27420.1, ALU27422.1, ALU27423.1, ALU28378.1, ALU27425.1, ALU27427.1, ALU27428.1, ALU27433.1, ALU27434.1, ALU28382.1, ALU27466.1, AS202_15520, ALU27471.1, ALU27472.1, ALU28383.1, ALU27474.1, ALU27476.1, ALU27477.1, ALU27481.1, ALU28224.1, ALU28225.1, ALU28226.1, ALU28230.1, ALU28231.1 -> DNA integration, and HUH transposase Y2 type
ALU25281.1, ALU25282.1, xerC, ALU28343.1, ALU26625.1, ALU27419.1, ALU27420.1, ALU27422.1, ALU27423.1, ALU28378.1, ALU27425.1, ALU27427.1, ALU27428.1, ALU27433.1, ALU27434.1, ALU28382.1, ALU27466.1, ALU28383.1, ALU27474.1, ALU27476.1, ALU27477.1, ALU27481.1, ALU28230.1, ALU28231.1 -> DNA integration, and HUH transposase Y2 type
ALU25281.1, ALU25282.1, xerC, ALU28343.1, ALU26625.1, ALU27419.1, ALU27420.1, ALU27422.1, ALU27423.1, ALU27427.1, ALU27428.1, ALU27433.1, ALU27434.1, ALU28383.1, ALU27474.1, ALU27476.1, ALU27477.1, ALU27481.1 -> DNA integration, and HUH transposase Y2 type
ALU25281.1, ALU25282.1, xerC, ALU28343.1, ALU26625.1, ALU27419.1, ALU27420.1, ALU27433.1, ALU27434.1, ALU27476.1, ALU27477.1, ALU27481.1 -> Mixed, incl. HUH transposase Y2 type, and Pfam phage integrase family
ALU25281.1, ALU25282.1, xerC, ALU28343.1, ALU26625.1, ALU27481.1 -> Pfam phage integrase family, and HUH transposase Y2 type
ALU25710.1, ALU26215.1, ALU26216.1, ALU26217.1, ALU26218.1 -> Penicillin binding protein transpeptidase domain, and MreB/Mbl protein
ALU27922.1, ALU27923.1, ALU27924.1, ALU27925.1, ALU27926.1 -> Carboxylic ester hydrolase activity, and Signal
ALU25992.1, ALU25993.1, ALU25994.1, ALU25995.1, ALU25996.1, ALU25997.1 -> Uncharacterized
ALU25789.1, ALU25790.1, ALU25791.1, ALU25792.1, ALU25793.1 -> MFS transporter superfamily, and Transmembrane helix
ALU24762.1, ALU24763.1, ALU24795.1, ALU25320.1, uppP -> Mixed, incl. NlpC/P60 family, and Cell morphogenesis
mscL, ALU25364.1, ALU25365.1, ALU27090.1, ALU27700.1 -> Taurine and hypotaurine metabolism, and Ion channel
cmk, der, ALU25493.1, ALU25654.1, ALU25655.1, ALU26082.1, ALU26083.1, ALU26421.1, ALU26554.1, ALU26760.1, ALU26880.1, ALU27063.1 -> Mixed, incl. Ribonucleoside-diphosphate reductase activity, and CYTH domain
cmk, der, ALU25654.1, ALU25655.1, ALU26082.1, ALU26083.1, ALU26554.1 -> Ribonucleoside-diphosphate reductase complex, and Pseudouridine synthase, RsuA/RluB/E/F
ALU26008.1, ALU26009.1, map, ALU26011.1, ALU26012.1, ALU28317.1 -> Mixed, incl. DNA synthesis involved in DNA repair, and Acetyl-CoA hydrolase/transferase C-terminal domain
metE, ALU25001.1, ALU25235.1, ALU25526.1, ALU25900.1, ALU25901.1, ALU25902.1, ALU25903.1, ALU25904.1, ALU25905.1, ALU25906.1, ALU26066.1, ALU26107.1, ALU26420.1, ALU26451.1, ALU26465.1, ALU26467.1, leuB, leuD, leuC, ALU26497.1, serC, ALU26508.1, ALU26691.1, metK, cysS, ALU27032.1, thrB, ALU27034.1, ALU27623.1, ALU27641.1, ALU27642.1, ilvD, ALU27805.1, ALU27806.1, ALU27807.1, ilvA -> Cysteine and methionine metabolism, and Valine, leucine and isoleucine biosynthesis
metE, ALU25001.1, ALU25235.1, ALU25900.1, ALU25901.1, ALU25902.1, ALU25903.1, ALU25904.1, ALU25905.1, ALU25906.1, ALU26451.1, ALU26465.1, ALU26691.1, metK, cysS, ALU27032.1, thrB, ALU27034.1, ALU27641.1, ALU27642.1 -> Sulfur amino acid metabolic process, and Threonine biosynthetic process
metE, ALU25235.1, ALU25900.1, ALU25901.1, ALU25902.1, ALU25903.1, ALU25904.1, ALU25905.1, ALU25906.1, ALU26451.1, metK, ALU27032.1, thrB, ALU27034.1 -> Sulfur amino acid metabolic process, and Threonine biosynthetic process
ALU25902.1, ALU25903.1, ALU25904.1, ALU25905.1, ALU25906.1, ALU26451.1 -> Cys/Met metabolism, pyridoxal phosphate-dependent enzyme, and ACT domain
metE, ALU25235.1, ALU25900.1, ALU25901.1, metK -> S-methyltransferase activity, and FAD-linked oxidoreductase-like
ALU26420.1, leuB, leuD, leuC, ALU26497.1, ALU27623.1, ilvD, ALU27805.1, ALU27806.1, ALU27807.1, ilvA -> Valine, leucine and isoleucine biosynthesis
ilvD, ALU27805.1, ALU27806.1, ALU27807.1, ilvA -> Isoleucine metabolic process
trpB, aroK, ALU25200.1, ALU25449.1, ALU25772.1, ALU25773.1, trpA, trpB-2, trpF, ALU25809.1, trpD, ALU25811.1, ALU25812.1, ALU25869.1, ALU26018.1, ALU26249.1, ALU26264.1, aroQ, aroE, ALU27021.1, aroC, ALU27315.1, hisG, hisD, hisC, hisB, hisH, hisA, hisF, hisI, ALU27607.1, ALU27651.1, ALU27652.1, ALU27842.1 -> Phenylalanine, tyrosine and tryptophan biosynthesis, and Histidine biosynthesis
trpB, aroK, trpA, trpB-2, trpF, ALU25809.1, trpD, ALU25811.1, ALU25812.1, ALU26249.1, ALU26264.1, aroQ, aroE, aroC, ALU27315.1, hisG, hisD, hisC, hisB, hisH, hisA, hisF, hisI, ALU27651.1, ALU27652.1 -> Phenylalanine, tyrosine and tryptophan biosynthesis, and Histidine biosynthesis
trpB, aroK, trpA, trpB-2, trpF, ALU25809.1, trpD, ALU25811.1, ALU25812.1, ALU26249.1, ALU26264.1, aroQ, aroE, aroC, ALU27315.1, ALU27651.1, ALU27652.1 -> Aromatic amino acid biosynthesis, and Anthranilate synthase component I-like
